Organism: Crypturellus soui. Proteins placed by automatic annotation (unreviewed entries).

Other members. Genes: Tmem189 (CRYSOU_R06439, A0A7K4KMW0)

Pathway: fatty acid metabolism (lipid metabolism) in Crypturellus soui.
